MIRBASE_MIR8729
Gossypium raimondii, PlantGSEA

Predicted targets of miR8729

Genes (11):
Gorai.002G023600, Gorai.002G117200, Gorai.002G117400, Gorai.003G184200, Gorai.005G258500, Gorai.007G069600, Gorai.007G339700, Gorai.008G040700, Gorai.009G415500, Gorai.013G014600, Gorai.013G063200
